Isoleucine, leucine, valine biosynthesis in Mixta gaviniae DSM 22758

Genome GCF_002953195.1 (Gammaproteobacteria); 11 of 11 orthologous groups present.

- IlvA, Threonine deaminase (COG1171; EC 4.3.1.19): C2E15_RS20420 (WP_104958901.1, 514 aa)
  L-threonine = 2-oxobutanoate + NH4(+)
- IlvB, Acetolactate synthase large subunit (COG0028; EC 2.2.1.6): C2E15_RS04260 (WP_104956267.1, 574 aa), C2E15_RS07505 (WP_104956816.1, 573 aa), C2E15_RS13215 (WP_104957779.1, 598 aa), C2E15_RS20440 (WP_104958905.1, 548 aa), C2E15_RS21135 (WP_104959015.1, 558 aa)
  2 pyruvate + H(+) = (2S)-2-acetolactate + CO2
- IlvH, Acetolactate synthase small subunit (COG0440; EC 2.2.1.6): C2E15_RS04265 (WP_104956268.1, 163 aa)
  2 pyruvate + H(+) = (2S)-2-acetolactate + CO2
- IlvC, Ketol-acid reductoisomerase (COG0059; EC 1.1.1.86): C2E15_RS20410 (WP_104958899.1, 491 aa)
  (1) (2R)-2,3-dihydroxy-3-methylbutanoate + NADP(+) = (2S)-2-acetolactate + NADPH + H(+). (2) (2R,3R)-2,3-dihydroxy-3-methylpentanoate + NADP(+) = (S)-2-ethyl-2-hydroxy-3-oxobutanoate + NADPH + H(+)
- IlvD, Dihydroxyacid dehydratase (COG0129; EC 4.2.1.9): C2E15_RS20425 (WP_104958902.1, 616 aa)
  (2R)-2,3-dihydroxy-3-methylbutanoate = 3-methyl-2-oxobutanoate + H2O
- LeuA, Isopropylmalate synthase (COG0119; EC 2.3.3.13): C2E15_RS04255 (WP_104956266.1, 521 aa)
  3-methyl-2-oxobutanoate + acetyl-CoA + H2O = (2S)-2-isopropylmalate + CoA + H(+)
- LeuC, 3-isopropylmalate dehydratase large subunit (COG0065; EC 4.2.1.33): C2E15_RS04245 (WP_104956264.1, 466 aa)
  (2R,3S)-3-isopropylmalate = (2S)-2-isopropylmalate
- LeuD, 3-isopropylmalate dehydratase small subunit (COG0066; EC 4.2.1.33): C2E15_RS04240 (WP_104956263.1, 201 aa)
  (2R,3S)-3-isopropylmalate = (2S)-2-isopropylmalate
- IlvE, Branched-chain amino acid aminotransferase (COG0115; EC 2.6.1.42): C2E15_RS08330 (WP_104956952.1, 267 aa), C2E15_RS12620 (WP_104957675.1, 322 aa), C2E15_RS20430 (WP_104958903.1, 309 aa)
  L-leucine + 2-oxoglutarate = 4-methyl-2-oxopentanoate + L-glutamate
- AspB, Alanine aminotransferase (COG0436; EC 2.6.1.2): C2E15_RS05095 (WP_104956405.1, 386 aa), C2E15_RS10735 (WP_104957357.1, 389 aa), C2E15_RS14475 (WP_104957997.1, 405 aa), C2E15_RS15280 (WP_104958128.1, 413 aa)
  L-alanine + 2-oxoglutarate = pyruvate + L-glutamate
- TyrB, Aromatic amino acid transferase (COG1448; EC 2.6.1.57): C2E15_RS07720 (WP_104956851.1, 396 aa), C2E15_RS19670 (WP_104958788.1, 397 aa)
  an aromatic L-alpha-amino acid + 2-oxoglutarate = an aromatic oxo-acid + L-glutamate
